EMBL GEMs Aestuariivita atlantica 22II S11 z3: Sulfur metabolism
Organism: Aestuariivita atlantica 22II S11 z3
4 reactions and 2 genes.
The model file names no subsystems; reactions are grouped by the subsystem or pathway that their identifiers have in BiGG, VMH, KEGG or MetaCyc, so a group may be only a fragment of its pathway.

reaction | equation | compartment | EC | gene rule | PMID
Adenosine 5'-phosphosulfate reductase; | Adenosine 5'-phosphosulfate + Reduced thioredoxin => AMP + 2 H+ + Sulfite + Oxidized thioredoxin | cytosol | 1.8.4.10 | WP_050532184.1 | -
Thiosulfate Reductase | 2 Reduced glutathione + Thiosulfate <=> Oxidized glutathione + Hydrogen sulfide + Sulfite | cytosol | 2.8.1.3 | - | -
FMNH2 dependent monooxygenase | Reduced FMN + O2 + Taurine => Aminoacetaldehyde + FMN + H+ + H2O + Sulfite | cytosol | - | WP_050530281.1 | -
Metanesulfonate reductase  NADPH2 | 3 H2O + 3 Nicotinamide adenine dinucleotide phosphate + Methanethiol <=> 4 H+ + Methanesulfonate + 3 Nicotinamide adenine dinucleotide phosphate - reduced | cytosol | 1.8.2.2 | - | -

Genes: WP_050532184.1, WP_050530281.1